Arginine and proline metabolism - Candidatus Desulfovibrio trichonymphae
KEGG pathway dtr00330
Organism: Candidatus Desulfovibrio trichonymphae (Prokaryotes > Bacteria > Thermodesulfobacteriota > Desulfovibrio)
The steps and any description are KEGG's general ones. This genome's genes are matched to them by orthology.
Class: Metabolism > Amino acid metabolism

## Proline biosynthesis, glutamate => proline (module M00015, complete in this genome)
Step 1: L-Glutamate => L-Glutamyl 5-phosphate. ATP + L-Glutamate <=> ADP + L-Glutamyl 5-phosphate (R00239, EC 2.7.2.11). Catalysed by glutamate 5-kinase: proB (RSDT_0854).
Step 2: L-Glutamyl 5-phosphate => L-Glutamate 5-semialdehyde. L-Glutamate 5-semialdehyde + Orthophosphate + NADP+ <=> L-Glutamyl 5-phosphate + NADPH + H+ (R03313, EC 1.2.1.41). Catalysed by glutamate-5-semialdehyde dehydrogenase: proA (RSDT_0881).
Step 3: L-Glutamate 5-semialdehyde <=> (S)-1-Pyrroline-5-carboxylate. L-Glutamate 5-semialdehyde <=> (S)-1-Pyrroline-5-carboxylate + H2O (R03314). Non-enzymatic.
Step 4: (S)-1-Pyrroline-5-carboxylate <=> L-Proline. L-Proline + NADP+ <=> (S)-1-Pyrroline-5-carboxylate + NADPH + H+ (R01251, EC 1.5.1.2). Catalysed by pyrroline-5-carboxylate reductase: proC (RSDT_0799).

## Polyamine biosynthesis, arginine => agmatine => putrescine => spermidine (module M00133, partly present)
Step 1: L-Arginine => Agmatine. L-Arginine <=> Agmatine + CO2 (R00566, EC 4.1.1.19). Catalysed by arginine decarboxylase: speA (RSDT_0577).
Step 2: Agmatine => Putrescine. Agmatine + H2O <=> Putrescine + Urea (R01157, EC 3.5.3.11). Catalysed by agmatinase: speB (RSDT_0656).
Step 3: New starting compound: S-Adenosyl-L-methionine => S-Adenosylmethioninamine. Reaction R00178. No gene is listed for this step.
Step 4: S-Adenosylmethioninamine + Putrescine => Spermidine. Reaction R01920. No gene is listed for this step.

## Further reactions
- (S)-1-Pyrroline-5-carboxylate <=> L-Proline. L-Proline + NAD+ <=> (S)-1-Pyrroline-5-carboxylate + NADH + H+ (R01248, EC 1.5.1.2). Catalysed by pyrroline-5-carboxylate reductase: proC.
- Carboxyspermidine => Spermidine. Carboxyspermidine <=> Spermidine + CO2 (R09081, EC 4.1.1.96). Catalysed by carboxynorspermidine decarboxylase: nspC (RSDT_0640).
- N1-[(S)-3-amino-3-carboxypropyl]agmatine => N1-(3-Aminopropyl)agmatine. N1-[(S)-3-amino-3-carboxypropyl]agmatine <=> N1-(3-Aminopropyl)agmatine + CO2 (R13284, EC 4.1.1.127). Catalysed by carboxyaminopropylagmatine decarboxylase: nspC.
- N1-(3-Aminopropyl)agmatine => Urea + Spermidine. N1-(3-Aminopropyl)agmatine + H2O <=> Spermidine + Urea (R10347, EC 3.5.3.24). Catalysed by N1-aminopropylagmatine ureohydrolase: speB.
- L-1-Pyrroline-3-hydroxy-5-carboxylate => Hydroxyproline. Hydroxyproline + NAD+ <=> L-1-Pyrroline-3-hydroxy-5-carboxylate + NADH + H+ (R03291, EC 1.5.1.2). Catalysed by pyrroline-5-carboxylate reductase: proC.
- L-1-Pyrroline-3-hydroxy-5-carboxylate => Hydroxyproline. Hydroxyproline + NADP+ <=> L-1-Pyrroline-3-hydroxy-5-carboxylate + NADPH + H+ (R03293, EC 1.5.1.2). Catalysed by pyrroline-5-carboxylate reductase: proC.
- L-erythro-4-Hydroxyglutamate => (4R)-4-Hydroxy-2-oxoglutarate. L-erythro-4-Hydroxyglutamate + 2-Oxoglutarate <=> (4R)-4-Hydroxy-2-oxoglutarate + L-Glutamate (R05052, EC 2.6.1.1). Catalysed by aspartate aminotransferase: aspB (RSDT_0548); aspartate aminotransferase: yhdR (RSDT_0562).
- Carboxynorspermidine => Norspermidine. Carboxynorspermidine <=> Norspermidine + CO2 (R09082, EC 4.1.1.96). Catalysed by carboxynorspermidine decarboxylase: nspC.

## Modules complete in this genome
- Proline biosynthesis, glutamate => proline (M00015)
